L-proline biosynthesis in Acetobacter aceti

Class: Amino-acid biosynthesis. Proteins placed by automatic annotation (unreviewed entries).

Sub-pathway: L-glutamate 5-semialdehyde from L-glutamate
Step 1 of 2: glutamate 5-kinase (EC 2.7.2.11). Genes: proB (A0U92_06920, A0A1U9KFH1)
  L-glutamate + ATP = L-glutamyl 5-phosphate + ADP [RHEA:14877]
Step 2 of 2: glutamate-5-semialdehyde dehydrogenase (EC 1.2.1.41). Genes: proA (A0U92_10175, A0A1U9KH10)
  L-glutamate 5-semialdehyde + phosphate + NADP(+) = L-glutamyl 5-phosphate + NADPH + H(+) [RHEA:19541]

Sub-pathway: L-proline from L-glutamate 5-semialdehyde
Step 1 of 1: pyrroline-5-carboxylate reductase (EC 1.5.1.2). Genes: proC (A0U92_12335, A0A1U9KI30)
  L-proline + NAD(+) = (S)-1-pyrroline-5-carboxylate + NADH + 2 H(+) [RHEA:14105]
  L-proline + NADP(+) = (S)-1-pyrroline-5-carboxylate + NADPH + 2 H(+) [RHEA:14109]
